# Solute transport > carrier-mediated transport > DMT superfamily > NST-TPT group > nucleotide sugar transporter (UTR6)

Organism: Erigeron canadensis
Source: MapMan bin assignment (PLAZA 5.0)

Genes assigned to this bin (1):
- ECA233G5431

Identifier: 24.2.1.1.6
Parent bin: Solute transport > carrier-mediated transport > DMT superfamily > NST-TPT group
